RNA processing > RNA modification > N6-threonylcarbamoylation > threonylcarbamoyl-AMP synthase (SUA5)
Cardamine hirsuta, MapMan bin assignment (PLAZA 5.0)

Identifier: 16.5.2.1
Parent bin: RNA processing > RNA modification > N6-threonylcarbamoylation

Genes assigned to this bin (2):
- CARHR075020
- CARHR274250
